Organism: Zea mays CML69
Source: MaizeGDB_E2P2_CML69 E2P2 pathway table (computationally predicted pathway/genome database)

Reaction steps:
1. 2 ATP + hydrogen carbonate + ammonium => 2 ADP + phosphate + carbamoyl phosphate + 2 H+ (EC 6.3.4.16)
   no enzyme is linked to this step in the database
2. L-ornithine + carbamoyl phosphate <=> H+ + L-citrulline + phosphate (EC 2.1.3.3)
   enzyme: ornithine carbamoyltransferase, encoded by Zm00020ab108620, Zm00020ab108630, Zm00020ab127080, Zm00020ab176060, Zm00020ab176070, Zm00020ab190510, Zm00020ab227650, Zm00020ab227660, Zm00020ab255370, Zm00020ab259040, Zm00020ab259050, Zm00020ab365330, Zm00020ab409380, Zm00020ab425950
   follows step 5
3. L-aspartate + L-citrulline + ATP => H+ + L-arginino-succinate + diphosphate + AMP (EC 6.3.4.5)
   enzyme: argininosuccinate synthase, encoded by Zm00020ab418040
4. L-arginino-succinate => L-arginine + fumarate (EC 4.3.2.1)
   enzyme: argininosuccinate lyase, encoded by Zm00020ab401900
5. H2O + L-arginine => urea + L-ornithine (EC 3.5.3.1)
   enzyme: arginase, encoded by Zm00020ab425520

Genes (17): Zm00020ab108620, Zm00020ab108630, Zm00020ab127080, Zm00020ab176060, Zm00020ab176070, Zm00020ab190510, Zm00020ab227650, Zm00020ab227660, Zm00020ab255370, Zm00020ab259040, Zm00020ab259050, Zm00020ab365330, Zm00020ab409380, Zm00020ab425950, Zm00020ab418040, Zm00020ab401900, Zm00020ab425520

Pathway name: urea cycle

Identifier: PWY-4984
Synonyms: Krebs ornithine cycle; Krebs-Henseleit cycle
Pathway class: Nitrogen Compound Metabolism
Evidence in the reference record: computational

Summary (from the reference record of this pathway):
General background: L-arginine is an essential protein amino acid which is involved in a variety of vital cellular and developmental functions and is metabolized in several pathways, e.g. in the urea cycle (this pathway). Arginine contributes to the biosynthesis of polyamines (compare superpathway of polyamine biosynthesis), represents a storage and transport form of nitrogen and is a precursor for the formation of the signaling molecule nitric oxide (NO) (see citrulline-nitric oxide cycle) [PMID 13958361]. It has been shown that in plants arginine embodies the highest amount of free amino acid nitrogen which can reach up to 50% in developing seedlings [PMID 16666818]. In this cycle urea is formed from two amino groups stemming from arginine and ammonia. In comparison to ammonia urea is a rather nontoxic compound and may serve as storage compound for recyclable nitrogen. About the pathway: Most but not all enzymes involved in the urea cycle have been characterized in plants. While information about argininosuccinate synthase and carbamoyl phosphate synthase (ammonia) remains sparse the three residual enzymes, ornithine carbamoyltransferase, argininosuccinate lyase and arginase have been distinguished in Arabidopsis thaliana. The cDNA encoding for ornithine carbamoyltransferase (OTC) catalyzing the formation of citrulline has been identified from a T-DNA-tagged mutant [PMID 10561504] and the argininosuccinate lyase, the enzyme that reversibly converts argininosuccinate to arginine and fumarate has been partially purified from Arabidopsis [PMID 17651442]. The last step in the pathway the hydrolyzation of arginine to form ornithine under the liberation of urea is catalyzed by arginase. The enzymatic activity has bee confirmed by functional complementation of an arginase-deficient yeast mutant [PMID 7770544]. Arginase has been localized to mitochondria in soybean [PMID 10787060] which is also expected to be the case for other plants. Therefore arginine must enter the mitochondrion for further metabolization (e.g. arginase), and the resulting ornithine is exported from this organelle indicating the existence of amino acid transporters involved in the pathway. Recently mitochondrial transporters specific for arginine have been found and characterized in Arabidopsis supporting the current view of the pathway [PMID 16730327].
